EMBL GEMs Streptomyces cattleya NRRL 8057 DSM 46488: Amino acids and related molecules
Organism: Streptomyces cattleya NRRL 8057 DSM 46488
9 reactions and 7 genes.
The model file names no subsystems; reactions are grouped by the subsystem or pathway that their identifiers have in BiGG, VMH, KEGG or MetaCyc, so a group may be only a fragment of its pathway.

1. D alanyl aminopeptidase (DAAOP), EC 3.4.13.22
   D-Alanyl-D-alanine + H2O -> 2 D-Alanine  (extracellular space)
   Genes: WP_014145572.1

2. Dihydroxy acid dehydratase  2 3 dihydroxy 3 methylpentanoate (DHAD3)
   (R)-2,3-Dihydroxy-3-methylpentanoate -> H2O + R 2 Oxo 3 methylpentanoate  (cytosol)

3. Isoleucine dehydrogenase (ILEDHr), EC 1.4.1.20, 1.4.1.9
   H2O + L-Isoleucine + Nicotinamide adenine dinucleotide <-> H+ + Nicotinamide adenine dinucleotide - reduced + Ammonium + R 2 Oxo 3 methylpentanoate  (cytosol)
   Genes: WP_014144085.1

4. Gamma glutamyltransferase (GGTAe2), EC 3.4.19, 3.4.19.13
   Reduced glutathione + H2O <-> Cys-Gly + L-Glutamate  (extracellular space)
   Genes: WP_014145541.1

5. Imidazolonepropionase (IZPN_1), EC 3.5.2, 3.5.2.7
   H2O + 4-Imidazolone-5-propanoate -> N-Formimidoyl-L-glutamate  (cytosol)
   Genes: WP_014142832.1

6. Sulfinoalanine decarboxylase (SALADC2), EC 4.1.1.15, 4.1.1.29
   L-Cysteate -> CO2 + Taurine  (cytosol)

7. Tryptophanase  L cysteine (TRPAS1), EC 4.4.1.1, 4.4.1.28, 4.4.1.8
   L-Cysteine + H2O -> H+ + Hydrogen sulfide + Ammonium + Pyruvate  (cytosol)
   Genes: WP_014143906.1

8. Ornithine transaminase (ORNTA_1), EC 2.6.1.13
   2-Oxoglutarate + L Ornithine -> L-Glutamate + L-Glutamate 5-semialdehyde  (cytosol)
   Genes: WP_014144469.1

9. Ornithine transacetylase (ORNTAC_1), EC 2.3.1.35
   N2-Acetyl-L-ornithine + L-Glutamate <-> N-Acetyl-L-glutamate + L Ornithine  (cytosol)
   Genes: WP_014145725.1

Genes: WP_014145572.1, WP_014145541.1, WP_014144085.1, WP_014142832.1, WP_014144469.1, WP_014145725.1, WP_014143906.1